EMBL GEMs Lutibacter maritimus DSM 24450: Folate Metabolism
Organism: Lutibacter maritimus DSM 24450
16 reactions and 9 genes.
The model file names no subsystems; reactions are grouped by the subsystem or pathway that their identifiers have in BiGG, VMH, KEGG or MetaCyc, so a group may be only a fragment of its pathway.

1. Alkaline phosphatase  Dihydroneopterin, EC 3.1.3.1
   2-Amino-4-hydroxy-6-(erythro-1,2,3-trihydroxypropyl)dihydropteridine triphosphate + 3 H2O → Dihydroneopterin + 2 H+ + 3 Phosphate  (cytosol)
   Genes: WP_090223906.1

2. Dihydrofolate reductase
   7,8-Dihydrofolate + NADP+ ⇌ NADPH + Folate  (cytosol)
   Genes: WP_090225715.1

3. Formimidoyltransferase cyclodeaminase reversible, EC 4.3.1.4
   2 H+ + 5forthf c → 5,10-Methenyltetrahydrofolate + Ammonium  (cytosol)

4. Methenyltetrahydrofolate cyclohydrolase, EC 3.5.4.9
   H2O + 5,10-Methenyltetrahydrofolate ⇌ 10-Formyltetrahydrofolate + H+  (cytosol)
   Genes: WP_090225100.1 or WP_090229949.1

5. Formyltetrahydrofolate deformylase, EC 3.5.1.10
   10-Formyltetrahydrofolate + H2O → Formate + H+ + 5,6,7,8-Tetrahydrofolate  (cytosol)
   Genes: WP_090225008.1

6. Formate-tetrahydrofolate ligase, EC 6.3.4.3
   ATP + Formate + 5,6,7,8-Tetrahydrofolate → 10-Formyltetrahydrofolate + ADP + Phosphate  (cytosol)
   Genes: WP_090225100.1 or WP_090229949.1

7. Formimidoyltransferase cyclodeaminase, EC 4.3.1.4
   L-Glutamate + 5forthf c ⇌ H+ + 5,6,7,8-Tetrahydrofolate + N-Formimidoyl-L-glutamate  (cytosol)
   Genes: WP_090222660.1

8. Methylenetetrahydrofolate dehydrogenase (NADP), EC 1.5.1.5
   5,10-Methylenetetrahydrofolate + NADP+ ⇌ 5,10-Methenyltetrahydrofolate + NADPH  (cytosol)
   Genes: WP_090229949.1

9. Tetrahydrofolate aminomethyltransferase, EC 2.1.2.10
   H2O + 5,10-Methenyltetrahydrofolate → 5-Formyltetrahydrofolate + H+  (cytosol)
   Genes: WP_090222786.1

10. 5-Formyltetrahydrofolate, EC 2.1.2.5
   5-Formyltetrahydrofolate + L-Glutamate + H+ → 5,6,7,8-Tetrahydrofolate + N-Formyl-L-glutamate  (cytosol)
   Genes: WP_090222660.1

11. Glycolaldehyde dehydrogenase, EC 1.2.1.21
   Glycolaldehyde + H2O + NAD+ → Glycolate + 2 H+ + NADH  (cytosol)

12. 2-amino-4-hydroxy-6-hydroxymethyldihydropteridine diphosphokinase
   ATP + 2 Amino 4 hydroxy 6 hydroxymethyl 7 8 dihydropteridine → AMP + H+ + 2 Amino 4 hydroxy 6 hydroxymethyl 7 8 dihydropteridine diphosphate  (cytosol)

13. Dihydropteroate synthase, EC 2.5.1.15
   4-Aminobenzoate + 2 Amino 4 hydroxy 6 hydroxymethyl 7 8 dihydropteridine diphosphate → Dihydropteroate + Diphosphate  (cytosol)
   Genes: WP_090226716.1

14. 5,10-methylenetetrahydrofolate reductase (NADH), EC 1.5.1.20
   2 H+ + 5,10-Methylenetetrahydrofolate + NADH → 5-Methyltetrahydrofolate + NAD+  (cytosol)
   Genes: WP_090225403.1

15. 5,10-methylenetetrahydrofolate reductase (NADH), EC 1.5.1.20
   H+ + 5,10-Methylenetetrahydrofolate + NADH → 5-Methyltetrahydrofolate + NAD+  (cytosol)
   Genes: WP_090225403.1

16. 5 10 methylenetetrahydrofolatereductase  NADPH, EC 1.5.1.20
   2 H+ + 5,10-Methylenetetrahydrofolate + NADPH → 5-Methyltetrahydrofolate + NADP+  (cytosol)
   Genes: WP_090225403.1

Genes: WP_090223906.1, WP_090225715.1, WP_090226716.1, WP_090225008.1, WP_090225100.1, WP_090229949.1, WP_090222660.1, WP_090225403.1, WP_090222786.1